Tetrahydrofolate biosynthesis in Neohortaea acidophila

Class: Cofactor biosynthesis. Proteins placed by automatic annotation (unreviewed entries).

Sub-pathway: 7,8-dihydrofolate from 2-amino-4-hydroxy-6-hydroxymethyl-7,8-dihydropteridine diphosphate and 4-aminobenzoate
Step 1 of 2: dihydropteroate synthase (EC 2.5.1.15); 2-amino-4-hydroxy-6-hydroxymethyldihydropteridine diphosphokinase (EC 2.7.6.3); dihydroneopterin aldolase (EC 4.1.2.25). Genes: BDY17DRAFT_248087 (A0A6A6PZP3)
  (7,8-dihydropterin-6-yl)methyl diphosphate + 4-aminobenzoate = 7,8-dihydropteroate + diphosphate [RHEA:19949]
  6-hydroxymethyl-7,8-dihydropterin + ATP = (7,8-dihydropterin-6-yl)methyl diphosphate + AMP + H(+) [RHEA:11412]
  7,8-dihydroneopterin = 6-hydroxymethyl-7,8-dihydropterin + glycolaldehyde [RHEA:10540]

Not placed at a step:
Other members. Genes: BDY17DRAFT_294326 (A0A6A6Q1E3)
